UMP biosynthesis via de novo pathway in Schleiferilactobacillus perolens DSM 12744

Class: Pyrimidine metabolism. Proteins placed by automatic annotation (unreviewed entries).

Sub-pathway: (S)-dihydroorotate from bicarbonate
Step 1 of 3: carbamoyl-phosphate synthase (glutamine-hydrolyzing) (EC 6.3.5.5); glutaminase (EC 3.5.1.2). Genes: carA (FD09_GL001622, A0A0R1MKG9)
  hydrogencarbonate + L-glutamine + 2 ATP + H2O = carbamoyl phosphate + L-glutamate + 2 ADP + phosphate + 2 H(+) [RHEA:18633]
  L-glutamine + H2O = L-glutamate + NH4(+) [RHEA:15889]
Step 1 of 3: carbamoyl-phosphate synthase (glutamine-hydrolyzing) (EC 6.3.5.5); carbamoyl-phosphate synthase (ammonia) (EC 6.3.4.16). Genes: carB (FD09_GL001621, A0A0R1MKJ3)
  hydrogencarbonate + L-glutamine + 2 ATP + H2O = carbamoyl phosphate + L-glutamate + 2 ADP + phosphate + 2 H(+) [RHEA:18633]
  hydrogencarbonate + NH4(+) + 2 ATP = carbamoyl phosphate + 2 ADP + phosphate + 2 H(+) [RHEA:18029]
Step 2 of 3: aspartate carbamoyltransferase (EC 2.1.3.2). Genes: pyrB (FD09_GL001624, A0A0R1ML50)
  carbamoyl phosphate + L-aspartate = N-carbamoyl-L-aspartate + phosphate + H(+) [RHEA:20013]
Step 3 of 3: dihydroorotase (EC 3.5.2.3). Genes: pyrC (FD09_GL001623, A0A0R1MKM0)
  (S)-dihydroorotate + H2O = N-carbamoyl-L-aspartate + H(+) [RHEA:24296]

Sub-pathway: UMP from orotate
Step 1 of 2: orotate phosphoribosyltransferase (EC 2.4.2.10). Genes: pyrE (FD09_GL000978, A0A0R1MPN5)
  orotidine 5'-phosphate + diphosphate = orotate + 5-phospho-alpha-D-ribose 1-diphosphate [RHEA:10380]
Step 2 of 2: orotidine-5'-phosphate decarboxylase (EC 4.1.1.23). Genes: pyrF (FD09_GL000977, A0A0R1MQ34)
  orotidine 5'-phosphate + H(+) = UMP + CO2 [RHEA:11596]

Not placed at a step:
Member: dihydroorotate oxidase (fumarate) (EC 1.3.98.1). Genes: FD09_GL002649 (A0A0R1MYI9)
  (S)-dihydroorotate + fumarate = orotate + succinate [RHEA:30059]
